D-erythroascorbate biosynthesis in Sungouiella intermedia

Class: Cofactor biosynthesis. Proteins placed by automatic annotation (unreviewed entries).

Sub-pathway: dehydro-D-arabinono-1,4-lactone from D-arabinose
Step 2 of 2: D-arabinono-1,4-lactone oxidase (EC 1.1.3.37). Genes: SAMEA4029010_CIC11G00000003050 (A0A1L0BEV0)
  D-arabinono-1,4-lactone + O2 = dehydro-D-arabinono-1,4-lactone + H2O2 + H(+) [RHEA:23756]
